Organism: Actinokineospora terrae. Proteins placed by automatic annotation (unreviewed entries).

Member: coproporphyrinogen III oxidase (coproporphyrin-forming) (EC 1.3.3.15). Genes: SAMN04487818_11036 (A0A1H9WBB4)
  coproporphyrinogen III + 3 O2 = coproporphyrin III + 3 H2O2 [RHEA:43436]
Member: coproporphyrin ferrochelatase (EC 4.99.1.9). Genes: cpfC (SAMN04487818_108247, A0A1H9VD42)
  Fe-coproporphyrin III + 2 H(+) = coproporphyrin III + Fe(2+) [RHEA:49572]

Pathway: protoheme biosynthesis (porphyrin-containing compound metabolism) in Actinokineospora terrae.
